Organism: Bordetella flabilis. Proteins placed by automatic annotation (unreviewed entries).

Sub-pathway: iminoaspartate from L-aspartate (dehydrogenase route)
Step 1 of 1: aspartate dehydrogenase (EC 1.4.1.21). Genes: nadX (BAU07_03915, A0A193GK50), nadX (BAU07_23965, A0A193GKW1)
  L-aspartate + NADP(+) + H2O = oxaloacetate + NH4(+) + NADPH + H(+) [RHEA:11784]
  L-aspartate + NAD(+) + H2O = oxaloacetate + NH4(+) + NADH + H(+) [RHEA:11788]

Sub-pathway: nicotinate D-ribonucleotide from nicotinate
Step 1 of 1: nicotinate phosphoribosyltransferase (EC 6.3.4.21). Genes: pncB (BAU07_18355, A0A193GG79)
  5-phospho-alpha-D-ribose 1-diphosphate + nicotinate + ATP + H2O = nicotinate beta-D-ribonucleotide + ADP + phosphate + diphosphate [RHEA:36163]

Sub-pathway: nicotinate D-ribonucleotide from quinolinate
Step 1 of 1: nicotinate-nucleotide diphosphorylase (carboxylating) (EC 2.4.2.19). Genes: BAU07_22350 (A0A193GML8)
  nicotinate beta-D-ribonucleotide + CO2 + diphosphate = quinolinate + 5-phospho-alpha-D-ribose 1-diphosphate + 2 H(+) [RHEA:12733]

Sub-pathway: deamido-NAD(+) from nicotinate D-ribonucleotide
Step 1 of 1: nicotinate-nucleotide adenylyltransferase (EC 2.7.7.18). Genes: nadD (BAU07_09365, A0A193GM53)
  nicotinate beta-D-ribonucleotide + ATP + H(+) = deamido-NAD(+) + diphosphate [RHEA:22860]

Sub-pathway: NAD(+) from deamido-NAD(+) (L-Gln route)
Step 1 of 1: NAD(+) synthase (glutamine-hydrolyzing) (EC 6.3.5.1). Genes: nadE (BAU07_11335, A0A193GCS2)
  deamido-NAD(+) + L-glutamine + ATP + H2O = L-glutamate + AMP + diphosphate + NAD(+) + H(+) [RHEA:24384]

Pathway: NAD(+) biosynthesis (cofactor biosynthesis) in Bordetella flabilis.
